# RNA processing > pre-mRNA splicing > U6-associated LSm accessory ribonucleoprotein complex

Organism: Eragrostis curvula
Source: MapMan bin assignment (PLAZA 5.0)

RNA processing > pre-mRNA splicing > U6-associated LSm accessory ribonucleoprotein complex > component LSm1 (1):
LSM1

RNA processing > pre-mRNA splicing > U6-associated LSm accessory ribonucleoprotein complex > component LSm2 (2):
EJB05_09212, EJB05_09220

RNA processing > pre-mRNA splicing > U6-associated LSm accessory ribonucleoprotein complex > component LSm3 (1):
EJB05_35736

RNA processing > pre-mRNA splicing > U6-associated LSm accessory ribonucleoprotein complex > component LSm4 (1):
LSM4

RNA processing > pre-mRNA splicing > U6-associated LSm accessory ribonucleoprotein complex > component LSm5 (1):
LSM5

RNA processing > pre-mRNA splicing > U6-associated LSm accessory ribonucleoprotein complex > component LSm6 (3):
EJB05_21567, EJB05_37506, EJB05_37531

RNA processing > pre-mRNA splicing > U6-associated LSm accessory ribonucleoprotein complex > component LSm7 (3):
EJB05_39798, EJB05_36354, EJB05_36332

RNA processing > pre-mRNA splicing > U6-associated LSm accessory ribonucleoprotein complex > component LSm8 (1):
LSM8

Identifier: 16.2.3
Parent bin: RNA processing > pre-mRNA splicing
Child terms with annotated genes: RNA processing > pre-mRNA splicing > U6-associated LSm accessory ribonucleoprotein complex > component LSm1 (1); RNA processing > pre-mRNA splicing > U6-associated LSm accessory ribonucleoprotein complex > component LSm2 (2); RNA processing > pre-mRNA splicing > U6-associated LSm accessory ribonucleoprotein complex > component LSm3 (1); RNA processing > pre-mRNA splicing > U6-associated LSm accessory ribonucleoprotein complex > component LSm4 (1); RNA processing > pre-mRNA splicing > U6-associated LSm accessory ribonucleoprotein complex > component LSm5 (1); RNA processing > pre-mRNA splicing > U6-associated LSm accessory ribonucleoprotein complex > component LSm6 (3); RNA processing > pre-mRNA splicing > U6-associated LSm accessory ribonucleoprotein complex > component LSm7 (3); RNA processing > pre-mRNA splicing > U6-associated LSm accessory ribonucleoprotein complex > component LSm8 (1)
